Target: Cacna1h
Organism: Rattus norvegicus (translated from human by orthology)
Evidence: text mining, prediction, high-throughput screens or automatic expansion of pathway diagrams; not curated as such by hand
Identifier: A0A8I6AUK1

Text-mined or predicted regulation:
Transcription factors without a cited paper, each regulates transcription of Cacna1h: A0A8I5ZMQ8, Esr1, Ets1, Foxa1, Mitf, Tfap2c [PAZAR, DoRothEA confidence D]; Hnf4a [HOCOMOCO, PAZAR, DoRothEA confidence C]; Mbd2, Nr2f1, Thap1, Zbtb7a [ReMap, DoRothEA confidence D]